# Purine metabolism - Chlorobaculum limnaeum
KEGG pathway clz00230
Organism: Chlorobaculum limnaeum (Prokaryotes > Bacteria > Chlorobiota > Chlorobaculum)
Genes are placed on KEGG's reference pathway by orthology. The organism may not use every step.
Class: Metabolism > Nucleotide metabolism

## Guanine ribonucleotide biosynthesis, IMP => GDP,GTP (module M00050, complete in this genome)
Step 1: IMP => Xanthosine 5'-phosphate. IMP + NAD+ + H2O <=> Xanthosine 5'-phosphate + NADH + H+ (R01130, EC 1.1.1.205). Catalysed by IMP dehydrogenase: BIU88_04430.
Step 2: Xanthosine 5'-phosphate => GMP. ATP + Xanthosine 5'-phosphate + Ammonia <=> AMP + Diphosphate + GMP (R01230, EC 6.3.5.2). Catalysed by GMP synthase (glutamine-hydrolysing): BIU88_00660, BIU88_03715. Alternatively: ATP + Xanthosine 5'-phosphate + L-Glutamine + H2O <=> AMP + Diphosphate + GMP + L-Glutamate (R01231, EC 6.3.5.2). Catalysed by GMP synthase (glutamine-hydrolysing): BIU88_00660, BIU88_03715.
Step 3: GMP <=> GDP. ATP + GMP <=> ADP + GDP (R00332, EC 2.7.4.8). Catalysed by guanylate kinase: BIU88_01095.
Step 4: GDP <=> GTP. ATP + GDP <=> ADP + GTP (R00330, EC 2.7.4.6). Catalysed by nucleoside-diphosphate kinase: BIU88_10755.

## Adenine ribonucleotide biosynthesis, IMP => ADP,ATP (module M00049, complete in this genome)
Step 1: IMP => N6-(1,2-Dicarboxyethyl)-AMP. GTP + IMP + L-Aspartate <=> GDP + Orthophosphate + N6-(1,2-Dicarboxyethyl)-AMP (R01135, EC 6.3.4.4). Catalysed by adenylosuccinate synthase: BIU88_12010.
Step 2: N6-(1,2-Dicarboxyethyl)-AMP => AMP. N6-(1,2-Dicarboxyethyl)-AMP <=> Fumarate + AMP (R01083, EC 4.3.2.2). Catalysed by adenylosuccinate lyase: BIU88_06150.
Step 3: AMP <=> ADP. ATP + AMP <=> 2 ADP (R00127, EC 2.7.4.3). Catalysed by adenylate kinase: BIU88_05155.
Step 4: ADP <=> ATP. ATP + NDP <=> ADP + Nucleoside triphosphate (R00331, EC 2.7.4.6). Catalysed by nucleoside-diphosphate kinase: BIU88_10755.

## De novo purine biosynthesis, PRPP + glutamine => IMP (module M00048, partly present)
Step 1: 5-Phospho-alpha-D-ribose 1-diphosphate + L-Glutamine => 5-Phosphoribosylamine. 5-Phosphoribosylamine + Diphosphate + L-Glutamate <=> L-Glutamine + 5-Phospho-alpha-D-ribose 1-diphosphate + H2O (R01072, EC 2.4.2.14). Catalysed by amidophosphoribosyltransferase: BIU88_01470.
Step 2: 5-Phosphoribosylamine => 5'-Phosphoribosylglycinamide. ATP + 5-Phosphoribosylamine + Glycine <=> ADP + Orthophosphate + 5'-Phosphoribosylglycinamide (R04144, EC 6.3.4.13). Catalysed by phosphoribosylamine---glycine ligase: BIU88_02320.
Step 3: 5'-Phosphoribosylglycinamide => 5'-Phosphoribosyl-N-formylglycinamide. 10-Formyltetrahydrofolate + 5'-Phosphoribosylglycinamide <=> Tetrahydrofolate + 5'-Phosphoribosyl-N-formylglycinamide (R04325, EC 2.1.2.2). Catalysed by phosphoribosylglycinamide formyltransferase 1: BIU88_01505. Alternatively: Formate + ATP + 5'-Phosphoribosylglycinamide <=> ADP + Orthophosphate + 5'-Phosphoribosyl-N-formylglycinamide (R06974, EC 6.3.1.21). Catalysed by phosphoribosylglycinamide formyltransferase 2: BIU88_05800.
Step 4: 5'-Phosphoribosyl-N-formylglycinamide => 2-(Formamido)-N1-(5'-phosphoribosyl)acetamidine. ATP + 5'-Phosphoribosyl-N-formylglycinamide + L-Glutamine + H2O <=> ADP + Orthophosphate + 2-(Formamido)-N1-(5'-phosphoribosyl)acetamidine + L-Glutamate (R04463, EC 6.3.5.3). Catalysed by phosphoribosylformylglycinamidine synthase subunit PurS: BIU88_04110; phosphoribosylformylglycinamidine synthase subunit PurQ / glutaminase: BIU88_04115; phosphoribosylformylglycinamidine synthase subunit PurL: BIU88_04810.
Step 5: 2-(Formamido)-N1-(5'-phosphoribosyl)acetamidine => Aminoimidazole ribotide. ATP + 2-(Formamido)-N1-(5'-phosphoribosyl)acetamidine <=> ADP + Orthophosphate + Aminoimidazole ribotide (R04208, EC 6.3.3.1). Catalysed by phosphoribosylformylglycinamidine cyclo-ligase: BIU88_11565.
Step 6: Aminoimidazole ribotide => 5-Carboxyamino-1-(5-phospho-D-ribosyl)imidazole. Reaction R07404. No gene is listed for this step.
Step 7: 5-Carboxyamino-1-(5-phospho-D-ribosyl)imidazole <=> 1-(5-Phospho-D-ribosyl)-5-amino-4-imidazolecarboxylate (R07405, EC 5.4.99.18). Catalysed by 5-(carboxyamino)imidazole ribonucleotide mutase: BIU88_09830.
Step 8: 1-(5-Phospho-D-ribosyl)-5-amino-4-imidazolecarboxylate <=> 1-(5'-Phosphoribosyl)-5-amino-4-(N-succinocarboxamide)-imidazole. ATP + 1-(5-Phospho-D-ribosyl)-5-amino-4-imidazolecarboxylate + L-Aspartate <=> ADP + Orthophosphate + 1-(5'-Phosphoribosyl)-5-amino-4-(N-succinocarboxamide)-imidazole (R04591, EC 6.3.2.6). Catalysed by phosphoribosylaminoimidazole-succinocarboxamide synthase: BIU88_06300.
Step 9: 1-(5'-Phosphoribosyl)-5-amino-4-(N-succinocarboxamide)-imidazole <=> 1-(5'-Phosphoribosyl)-5-amino-4-imidazolecarboxamide. 1-(5'-Phosphoribosyl)-5-amino-4-(N-succinocarboxamide)-imidazole <=> Fumarate + 1-(5'-Phosphoribosyl)-5-amino-4-imidazolecarboxamide (R04559, EC 4.3.2.2). Catalysed by adenylosuccinate lyase: BIU88_06150.
Step 10: 1-(5'-Phosphoribosyl)-5-amino-4-imidazolecarboxamide => 1-(5'-Phosphoribosyl)-5-formamido-4-imidazolecarboxamide. 10-Formyltetrahydrofolate + 1-(5'-Phosphoribosyl)-5-amino-4-imidazolecarboxamide <=> Tetrahydrofolate + 1-(5'-Phosphoribosyl)-5-formamido-4-imidazolecarboxamide (R04560, EC 2.1.2.3). Catalysed by phosphoribosylaminoimidazolecarboxamide formyltransferase / IMP cyclohydrolase: BIU88_01510.
Step 11: 1-(5'-Phosphoribosyl)-5-formamido-4-imidazolecarboxamide <=> IMP. IMP + H2O <=> 1-(5'-Phosphoribosyl)-5-formamido-4-imidazolecarboxamide (R01127, EC 3.5.4.10). Catalysed by phosphoribosylaminoimidazolecarboxamide formyltransferase / IMP cyclohydrolase: BIU88_01510.

## Deoxyribonucleotide biosynthesis, ADP/GDP/CDP/UDP => dATP/dGTP/dCTP/dUTP (module M00053, partly present)
Step 1: ADP => dADP. dADP + Thioredoxin disulfide + H2O <=> Thioredoxin + ADP (R02017, EC 1.17.4.1). Catalysed by ribonucleoside-diphosphate reductase alpha chain: BIU88_08120.
Step 2: dADP <=> dATP. ATP + dADP <=> ADP + dATP (R01137, EC 2.7.4.6). Catalysed by nucleoside-diphosphate kinase: BIU88_10755.
Step 3: New starting compound: GDP => dGDP. dGDP + Thioredoxin disulfide + H2O <=> GDP + Thioredoxin (R02019, EC 1.17.4.1). Catalysed by ribonucleoside-diphosphate reductase alpha chain: BIU88_08120.
Step 4: dGDP <=> dGTP. ATP + dGDP <=> ADP + dGTP (R01857, EC 2.7.4.6). Catalysed by nucleoside-diphosphate kinase: BIU88_10755.
Step 5: New starting compound: CDP => dCDP. dCDP + Thioredoxin disulfide + H2O <=> Thioredoxin + CDP (R02024, EC 1.17.4.1). Catalysed by ribonucleoside-diphosphate reductase alpha chain: BIU88_08120.
Step 6: dCDP => dCTP. ATP + dCDP <=> ADP + dCTP (R02326, EC 2.7.4.6). Catalysed by nucleoside-diphosphate kinase: BIU88_10755.
Step 7: New starting compound: UDP => dUDP. dUDP + Thioredoxin disulfide + H2O <=> Thioredoxin + UDP (R02018, EC 1.17.4.1). Catalysed by ribonucleoside-diphosphate reductase alpha chain: BIU88_08120.
Step 8: dUDP => dUTP. ATP + dUDP <=> ADP + dUTP (R02331, EC 2.7.4.6). Catalysed by nucleoside-diphosphate kinase: BIU88_10755.

## Adenine ribonucleotide degradation, AMP => Urate (module M00958, partly present)
Step 1: AMP => IMP. Reaction R00181. No gene is listed for this step.
Step 2: IMP => Inosine. IMP + H2O <=> Inosine + Orthophosphate (R01126, EC 3.1.3.5). Catalysed by 5'/3'-nucleotidase: BIU88_02905.
Step 3: From the substrate of step 1: AMP => Adenosine. AMP + H2O <=> Adenosine + Orthophosphate (R00183, EC 3.1.3.5). Catalysed by 5'/3'-nucleotidase: BIU88_02905.
Step 4: Adenosine => Inosine. Adenosine + H2O <=> Inosine + Ammonia (R01560, EC 3.5.4.4). Catalysed by purine-nucleoside/S-methyl-5'-thioadenosine phosphorylase / adenosine deaminase: BIU88_12510.
Step 5: Inosine <=> Hypoxanthine. Inosine + Orthophosphate <=> Hypoxanthine + alpha-D-Ribose 1-phosphate (R01863, EC 2.4.2.1). Catalysed by purine-nucleoside phosphorylase: BIU88_01900; purine-nucleoside/S-methyl-5'-thioadenosine phosphorylase / adenosine deaminase: BIU88_12510.
Step 6: Hypoxanthine => Xanthine. Reaction R01768 or R01769. No gene is listed for this step.
Step 7: Xanthine => Urate. Reaction R02103 or R02107. No gene is listed for this step.

## Guanine ribonucleotide degradation, GMP => Urate (module M00959, partly present)
Step 1: GMP => Guanosine. GMP + H2O <=> Guanosine + Orthophosphate (R01227, EC 3.1.3.5). Catalysed by 5'/3'-nucleotidase: BIU88_02905.
Step 2: Guanosine <=> Guanine. Guanosine + Orthophosphate <=> Guanine + alpha-D-Ribose 1-phosphate (R02147, EC 2.4.2.1). Catalysed by purine-nucleoside phosphorylase: BIU88_01900; purine-nucleoside/S-methyl-5'-thioadenosine phosphorylase / adenosine deaminase: BIU88_12510.
Step 3: Guanine => Xanthine. Reaction R01676. No gene is listed for this step.
Step 4: Xanthine => Urate. Reaction R02103 or R02107. No gene is listed for this step.

## Further reactions
D-Ribose 5-phosphate => 5-Phospho-alpha-D-ribose 1-diphosphate. ATP + D-Ribose 5-phosphate <=> AMP + 5-Phospho-alpha-D-ribose 1-diphosphate (R01049, EC 2.7.6.1). Catalysed by ribose-phosphate pyrophosphokinase: BIU88_03980.
1-(5'-Phosphoribosyl)-5-amino-4-imidazolecarboxamide <=> 5-Amino-4-imidazolecarboxyamide. 1-(5'-Phosphoribosyl)-5-amino-4-imidazolecarboxamide + Diphosphate <=> 5-Amino-4-imidazolecarboxyamide + 5-Phospho-alpha-D-ribose 1-diphosphate (R04378, EC 2.4.2.7). Catalysed by adenine phosphoribosyltransferase: BIU88_01355.
Hypoxanthine => IMP. IMP + Diphosphate <=> Hypoxanthine + 5-Phospho-alpha-D-ribose 1-diphosphate (R01132, EC 2.4.2.8). Catalysed by hypoxanthine phosphoribosyltransferase: BIU88_03140.
Adenine <=> Deoxyadenosine. Deoxyadenosine + Orthophosphate <=> Adenine + 2-Deoxy-D-ribose 1-phosphate (R02557, EC 2.4.2.1). Catalysed by purine-nucleoside phosphorylase: BIU88_01900.
dAMP <=> dADP. ATP + dAMP <=> ADP + dADP (R01547, EC 2.7.4.3). Catalysed by adenylate kinase: BIU88_05155.
dAMP <=> Deoxyadenosine. dAMP + H2O <=> Deoxyadenosine + Orthophosphate (R02088, EC 3.1.3.5). Catalysed by 5'/3'-nucleotidase: BIU88_02905.
Deoxyinosine <=> Hypoxanthine. Deoxyinosine + Orthophosphate <=> Hypoxanthine + 2-Deoxy-D-ribose 1-phosphate (R02748, EC 2.4.2.1). Catalysed by purine-nucleoside phosphorylase: BIU88_01900.
AMP <=> Adenine. AMP + Diphosphate <=> Adenine + 5-Phospho-alpha-D-ribose 1-diphosphate (R00190, EC 2.4.2.7). Catalysed by adenine phosphoribosyltransferase: BIU88_01355.
Adenosine <=> Adenine. Adenosine + Orthophosphate <=> Adenine + alpha-D-Ribose 1-phosphate (R01561, EC 2.4.2.1). Catalysed by purine-nucleoside phosphorylase: BIU88_01900; purine-nucleoside/S-methyl-5'-thioadenosine phosphorylase / adenosine deaminase: BIU88_12510.
Xanthine => Xanthosine 5'-phosphate. Xanthosine 5'-phosphate + Diphosphate <=> Xanthine + 5-Phospho-alpha-D-ribose 1-diphosphate (R02142, EC 2.4.2.8). Catalysed by hypoxanthine phosphoribosyltransferase: BIU88_03140.
Xanthosine 5'-phosphate => Xanthosine. Xanthosine 5'-phosphate + H2O <=> Xanthosine + Orthophosphate (R02719, EC 3.1.3.5). Catalysed by 5'/3'-nucleotidase: BIU88_02905.
Xanthosine <=> Xanthine. Xanthosine + Orthophosphate <=> Xanthine + alpha-D-Ribose 1-phosphate (R02297, EC 2.4.2.1). Catalysed by purine-nucleoside phosphorylase: BIU88_01900.
ADP => P1,P4-Bis(5'-adenosyl)tetraphosphate. ADP + ATP <=> Orthophosphate + P1,P4-Bis(5'-adenosyl)tetraphosphate (R00126, EC 2.7.7.53). Catalysed by ATP adenylyltransferase: BIU88_07330.
Guanine => GMP. GMP + Diphosphate <=> Guanine + 5-Phospho-alpha-D-ribose 1-diphosphate (R01229, EC 2.4.2.8). Catalysed by hypoxanthine phosphoribosyltransferase: BIU88_03140.
dGTP => dGMP. dGTP + H2O <=> dGMP + Diphosphate (R01855, EC 3.6.1.-). Catalysed by XTP/dITP diphosphohydrolase: BIU88_01600.
dGMP <=> Deoxyguanosine. dGMP + H2O <=> Deoxyguanosine + Orthophosphate (R01968, EC 3.1.3.5). Catalysed by 5'/3'-nucleotidase: BIU88_02905.
dGMP <=> dGDP. ATP + dGMP <=> ADP + dGDP (R02090, EC 2.7.4.8). Catalysed by guanylate kinase: BIU88_01095.
N6-Succino-2-amino-2'-deoxyadenylate => dZMP. N6-Succino-2-amino-2'-deoxyadenylate <=> dZMP + Fumarate (R12851, EC 4.3.2.2). Catalysed by adenylosuccinate lyase: BIU88_06150.
dZMP => dZDP. dZMP + ATP <=> dZDP + ADP (R12852, EC 2.7.4.8). Catalysed by guanylate kinase: BIU88_01095.
dZDP => dZTP. dZDP + ATP <=> dZTP + ADP (R12853, EC 2.7.4.6). Catalysed by nucleoside-diphosphate kinase: BIU88_10755.
Deoxyguanosine <=> Guanine. Deoxyguanosine + Orthophosphate <=> Guanine + 2-Deoxy-D-ribose 1-phosphate (R01969, EC 2.4.2.1). Catalysed by purine-nucleoside phosphorylase: BIU88_01900.
GTP => Guanosine 3'-diphosphate 5'-triphosphate. ATP + GTP <=> AMP + Guanosine 3'-diphosphate 5'-triphosphate (R00429, EC 2.7.6.5). Catalysed by GTP diphosphokinase / guanosine-3',5'-bis(diphosphate) 3'-diphosphatase: BIU88_02960.
Guanosine 3'-diphosphate 5'-triphosphate <=> Guanosine 3',5'-bis(diphosphate). Guanosine 3'-diphosphate 5'-triphosphate + H2O <=> Guanosine 3',5'-bis(diphosphate) + Orthophosphate (R03409, EC 3.6.1.11, 3.6.1.40). Catalysed by exopolyphosphatase / guanosine-5'-triphosphate,3'-diphosphate pyrophosphatase: BIU88_11585, BIU88_08960.
Guanosine 3',5'-bis(diphosphate) <=> GDP. Guanosine 3',5'-bis(diphosphate) + H2O <=> GDP + Diphosphate (R00336, EC 3.1.7.2). Catalysed by GTP diphosphokinase / guanosine-3',5'-bis(diphosphate) 3'-diphosphatase: BIU88_02960.
IDP <=> ITP. ATP + IDP <=> ADP + ITP (R00722, EC 2.7.4.6). Catalysed by nucleoside-diphosphate kinase: BIU88_10755.
ITP => IMP. ITP + H2O <=> IMP + Diphosphate (R00720, EC 3.6.1.66). Catalysed by XTP/dITP diphosphohydrolase: BIU88_01600.
XTP => Xanthosine 5'-phosphate. XTP + H2O <=> Xanthosine 5'-phosphate + Diphosphate (R02720, EC 3.6.1.66). Catalysed by XTP/dITP diphosphohydrolase: BIU88_01600.
dIDP <=> dITP. ATP + dIDP <=> ADP + dITP (R03530, EC 2.7.4.6). Catalysed by nucleoside-diphosphate kinase: BIU88_10755.
dITP => 2'-Deoxyinosine 5'-phosphate. dITP + H2O <=> 2'-Deoxyinosine 5'-phosphate + Diphosphate (R03531, EC 3.6.1.66). Catalysed by XTP/dITP diphosphohydrolase: BIU88_01600.
2',3'-Cyclic AMP => 3'-AMP. 2',3'-Cyclic AMP + H2O <=> 3'-AMP (R03537, EC 3.1.4.16). Catalysed by 2',3'-cyclic-nucleotide 2'-phosphodiesterase: BIU88_01720.
3'-AMP => Adenosine. 3'-AMP + H2O <=> Adenosine + Orthophosphate (R01562, EC 3.1.3.6). Catalysed by 5'/3'-nucleotidase: BIU88_02905.
2',3'-Cyclic GMP => Guanosine 3'-phosphate. 2',3'-Cyclic GMP + H2O <=> Guanosine 3'-phosphate (R05135, EC 3.1.4.16). Catalysed by 2',3'-cyclic-nucleotide 2'-phosphodiesterase: BIU88_01720.
Guanosine 3'-phosphate => Guanosine. Guanosine 3'-phosphate + H2O <=> Guanosine + Orthophosphate (R02148, EC 3.1.3.6). Catalysed by 5'/3'-nucleotidase: BIU88_02905.
Sulfate => Adenylyl sulfate. ATP + Sulfate <=> Diphosphate + Adenylyl sulfate (R00529, EC 2.7.7.4). Catalysed by sulfate adenylyltransferase: BIU88_06795.
Adenylyl sulfate => P1,P4-Bis(5'-adenosyl)tetraphosphate. Adenylyl sulfate + ATP <=> Sulfate + P1,P4-Bis(5'-adenosyl)tetraphosphate (R01618, EC 2.7.7.53). Catalysed by ATP adenylyltransferase: BIU88_07330.

## Modules complete in this genome
Adenine ribonucleotide biosynthesis, IMP => ADP,ATP (M00049)
Guanine ribonucleotide biosynthesis, IMP => GDP,GTP (M00050)
PRPP biosynthesis, ribose-5P => PRPP (M00005)
